Pathway: Glyoxylate and dicarboxylate metabolism - Takifugu rubripes (torafugu)
KEGG pathway tru00630
Organism: Takifugu rubripes (torafugu) (Eukaryotes > Animals > Fishes > other Teleostei)
Genes are placed on KEGG's reference pathway by orthology. The organism may not use every step.
Class: Metabolism > Carbohydrate metabolism

## Propanoyl-CoA metabolism, propanoyl-CoA => succinyl-CoA (module M00741, complete in this genome)
(1) Propanoyl-CoA => (S)-Methylmalonyl-CoA. ATP + Propanoyl-CoA + HCO3- <=> ADP + Orthophosphate + (S)-Methylmalonyl-CoA (R01859, EC 6.4.1.3). Catalysed by propionyl-CoA carboxylase alpha subunit: 101079428, 115249561; propionyl-CoA carboxylase beta subunit: pccb (101066926).
(2) (S)-Methylmalonyl-CoA => (R)-Methylmalonyl-CoA. (R)-Methylmalonyl-CoA <=> (S)-Methylmalonyl-CoA (R02765, EC 5.1.99.1). Catalysed by methylmalonyl-CoA/ethylmalonyl-CoA epimerase: mcee (101065824).
(3) (R)-Methylmalonyl-CoA <=> Succinyl-CoA (R00833, EC 5.4.99.2). Catalysed by methylmalonyl-CoA mutase: mmut (101064038).

## Photorespiration (module M00532, partly present)
(1) D-Ribulose 1,5-bisphosphate => 2-Phosphoglycolate + 3-Phospho-D-glycerate. Reaction R03140. No gene is listed for this step.
(2) 2-Phosphoglycolate => Glycolate. 2-Phosphoglycolate + H2O <=> Glycolate + Orthophosphate (R01334, EC 3.1.3.18). Catalysed by phosphoglycolate phosphatase: pgp (101066246).
(3) Glycolate + Oxygen <=> Glyoxylate + Hydrogen peroxide (R00475, EC 1.1.3.15). Catalysed by (S)-2-hydroxy-acid oxidase: hao2 (101070339), hao1 (101066572).
(4) Hydrogen peroxide => Oxygen. 2 Hydrogen peroxide <=> Oxygen + 2 H2O (R00009, EC 1.11.1.6). Catalysed by catalase: cat (101068695), 101079372.
(5) From the product of step 3: Glyoxylate + L-Glutamate => 2-Oxoglutarate + Glycine. Glycine + 2-Oxoglutarate <=> Glyoxylate + L-Glutamate (R00372, EC 2.6.1.44). Catalysed by alanine-glyoxylate transaminase / serine-glyoxylate transaminase / serine-pyruvate transaminase: agxta (101065544), agxtb (101064586).
Alternative to step 5: Glyoxylate => Glycine. L-Alanine + Glyoxylate <=> Pyruvate + Glycine (R00369, EC 2.6.1.44). Catalysed by alanine-glyoxylate transaminase / serine-glyoxylate transaminase / serine-pyruvate transaminase: agxta, agxtb.
(6) Glycine => L-Serine. 5,10-Methylenetetrahydrofolate + Glycine + H2O <=> Tetrahydrofolate + L-Serine (R00945, EC 2.1.2.1). Catalysed by glycine hydroxymethyltransferase: shmt2 (101067349), 101061908, shmt1 (101070792).
(7) L-Serine + Glyoxylate <=> Hydroxypyruvate + Glycine (R00588, EC 2.6.1.45). Catalysed by alanine-glyoxylate transaminase / serine-glyoxylate transaminase / serine-pyruvate transaminase: agxta, agxtb.
(8) Hydroxypyruvate => D-Glycerate. D-Glycerate + NAD+ <=> Hydroxypyruvate + NADH + H+ (R01388, EC 1.1.1.81). Catalysed by glyoxylate/hydroxypyruvate reductase: grhpra (101076742), grhprb (101071406). Alternatively: D-Glycerate + NADP+ <=> Hydroxypyruvate + NADPH + H+ (R01392, EC 1.1.1.79, 1.1.1.81). Catalysed by glyoxylate/hydroxypyruvate reductase: grhpra, grhprb.
(9) D-Glycerate => 3-Phospho-D-glycerate. Reaction R01514. No gene is listed for this step.
(10) From the product of step 7: Glycine => Ammonia. Glycine + Tetrahydrofolate + NAD+ <=> 5,10-Methylenetetrahydrofolate + Ammonia + CO2 + NADH + H+ (R01221, EC 1.4.1.27). Catalysed by glycine cleavage system P protein (glycine dehydrogenase): gldc (101068418); dihydrolipoyl dehydrogenase: dld (101063286); glycine cleavage system T protein (aminomethyltransferase): amt (101067904); glycine cleavage system H protein: 101073449, gcshb (101076740).

## Glyoxylate cycle (module M00012, partly present)
(1) Acetyl-CoA + Oxaloacetate <=> Citrate. Citrate + CoA <=> Acetyl-CoA + H2O + Oxaloacetate (R00351, EC 2.3.3.1). Catalysed by citrate synthase: cs (101075729).
(2) Citrate <=> cis-Aconitate. Citrate <=> cis-Aconitate + H2O (R01325, EC 4.2.1.3). Catalysed by aconitate hydratase: aco2 (101069495), aco1 (101079742).
(3) cis-Aconitate <=> Isocitrate. Isocitrate <=> cis-Aconitate + H2O (R01900, EC 4.2.1.3). Catalysed by aconitate hydratase: aco2, aco1.
(4) Isocitrate => Glyoxylate. Reaction R00479. No gene is listed for this step.
(5) Acetyl-CoA + Glyoxylate => (S)-Malate. Reaction R00472 or R00473 then R10612. No gene is listed for this step.
(6) (S)-Malate <=> Oxaloacetate. (S)-Malate + NAD+ <=> Oxaloacetate + NADH + H+ (R00342, EC 1.1.1.37). Catalysed by malate dehydrogenase: mdh1aa (101073761), mdh1ab (101072315); malate dehydrogenase: mdh2 (101064979).

## Further reactions
Acetyl-CoA => Acetoacetyl-CoA. 2 Acetyl-CoA <=> CoA + Acetoacetyl-CoA (R00238, EC 2.3.1.9). Catalysed by acetyl-CoA C-acetyltransferase: acat2 (101073392), acat1 (101073997).
(2S)-Ethylmalonyl-CoA <=> (2R)-Ethylmalonyl-CoA (R09979, EC 5.1.99.1). Catalysed by methylmalonyl-CoA/ethylmalonyl-CoA epimerase: mcee.
Glycolate <=> Glyoxylate. Glycolate + NADP+ <=> Glyoxylate + NADPH + H+ (R00465, EC 1.1.1.79). Catalysed by glyoxylate/hydroxypyruvate reductase: grhpra, grhprb.
L-Glutamate => L-Glutamine. ATP + L-Glutamate + Ammonia <=> ADP + Orthophosphate + L-Glutamine (R00253, EC 6.3.1.2). Catalysed by glutamine synthetase: 101073641, 101071091, 115247848.
Hydroxypyruvate <=> 2-Hydroxy-3-oxopropanoate (R01394, EC 5.3.1.22). Catalysed by hydroxypyruvate isomerase: hyi (101063307).
D-Glycerate => 2-Phospho-D-glycerate. D-Glycerate + ATP <=> 2-Phospho-D-glycerate + ADP (R08572, EC 2.7.1.165). Catalysed by glycerate 2-kinase: glyctk (101075542).
Acetate => Acetyl-CoA. ATP + Acetate + CoA <=> AMP + Diphosphate + Acetyl-CoA (R00235, EC 6.2.1.1). Catalysed by acetyl-CoA synthetase: acss2 (105419474), acss1 (101076567), 101068854, acss2l (101065473).
4-Hydroxy-2-oxoglutarate <=> Pyruvate + Glyoxylate (R00470, EC 4.1.3.16). Catalysed by 4-hydroxy-2-oxoglutarate aldolase: hoga1 (101061435).
N-Formylderivatives => Formate. L-Formylkynurenine + H2O <=> Formate + L-Kynurenine (R01959, EC 3.5.1.9). Catalysed by arylformamidase: afmid (101063527).

## Compounds on the reference map, across all species
Oxygen; CO2; Ammonia; Pyruvate; Acetyl-CoA; L-Glutamate; 2-Oxoglutarate; Hydrogen peroxide; Acetate; Oxaloacetate; Glycine; Succinate; Glyoxylate; Formate; L-Glutamine; L-Serine; Succinyl-CoA; Propanoyl-CoA; Glycerone phosphate; Butanoyl-CoA; (S)-Malate; Citrate; Glycolate; Hydroxypyruvate; 3-Phospho-D-glycerate; Oxalate; D-Glycerate; Glycolaldehyde; Isocitrate; Oxalyl-CoA; Acetoacetyl-CoA; cis-Aconitate; meso-Tartaric acid; 2-Phospho-D-glycerate; (S)-Methylmalonyl-CoA; Formyl-CoA; Crotonoyl-CoA; Pentanoyl-CoA; (R,R)-Tartaric acid; Dihydroxyfumarate; 2-Phosphoglycolate; 4-Hydroxy-2-oxoglutarate; 2-Hydroxy-3-oxopropanoate; D-Ribulose 1,5-bisphosphate; (R)-Methylmalonyl-CoA; Ethylene glycol; Mesaconate; 3-Ethylmalate; 3-Oxalomalate; 3-Propylmalate; Formyl phosphate; 2-Hydroxy-3-oxoadipate; 2-Hydroxy-3-oxosuccinate; trans-2,3-Epoxysuccinate; (R)-3-Hydroxybutanoyl-CoA; L-threo-3-Methylaspartate; L-Malyl-CoA; L-erythro-3-Methylmalyl-CoA; 2-Methylfumaryl-CoA; N-Formylderivatives; (2S)-Ethylmalonyl-CoA; (2S)-Methylsuccinyl-CoA; (2R)-Ethylmalonyl-CoA; D-Ribulose 1-phosphate

## Modules complete in this genome
Propanoyl-CoA metabolism, propanoyl-CoA => succinyl-CoA (M00741)
Glycine cleavage system (M00621)

## Related pathways
Glycolysis / Gluconeogenesis; Citrate cycle (TCA cycle); Pentose phosphate pathway; Ascorbate and aldarate metabolism; Fatty acid degradation; Purine metabolism; Alanine, aspartate and glutamate metabolism; Glycine, serine and threonine metabolism; Pyruvate metabolism; Vitamin B6 metabolism; Nitrogen metabolism
